XMP biosynthesis via de novo pathway in Paracoccus solventivorans

Class: Purine metabolism. Proteins placed by automatic annotation (unreviewed entries).

Sub-pathway: XMP from IMP
Step 1 of 1: IMP dehydrogenase (EC 1.1.1.205). Genes: guaB (SAMN05444389_102321, A0A1M7EUK4)
  IMP + NAD(+) + H2O = XMP + NADH + H(+) [RHEA:11708]
